Subunit: PRKAR1A
Organism: Homo sapiens

Predicted complexes listed under this subunit:
- PRKAR1A, PRKACB [hu.MAP2]
- AKAP3, PRKAR1A, PRKACG, GPR161 [hu.MAP]
- AKAP3, PRKAR1A, GPR161, ANKRD26 [hu.MAP]
- AKAP3, PRKAR1A, AKAP19, SCN11A [hu.MAP3]
- AKAP3, PRKAR1A, PRKACG, GPR161, ANKRD26 [hu.MAP]
- PRKAR1A, PRKACB, PRKAR1B, CEP68, AKAP11 [hu.MAP]
- AKAP3, PRKAR1A, PRKAR1B, GPR161, AKAP19 [hu.MAP2]
- AKAP3, PRKAR1A, PRKACG, PRKACB, PRKAR1B, GPR161 [hu.MAP2]
- AKAP3, PRKAR1A, GPR161, AKAP19, SCN11A, PALM2AKAP2 [hu.MAP3]
- AKAP3, PRKAR1A, PRKAR1B, GPR161, AKAP19, PALM2AKAP2 [hu.MAP2]
- AKAP3, PRKAR1A, PRKACG, PRKAR1B, GPR161, AKAP11, ANKRD26 [hu.MAP]
- AKAP3, PRKAR1A, CRYBG3, GPR161, AKAP19, SCN11A, PALM2AKAP2 [hu.MAP3]